Gluconeogenesis in Naasia aerilata NBRC 108725

Genome GCF_030296595.1 (Actinomycetota); 2 of 6 orthologous groups present.

- PckG, Phosphoenolpyruvate carboxykinase, GTP-dependent (COG1274; EC 4.1.1.32): QUE51_RS06945 (WP_286279294.1, 613 aa)
- SuhB, Archaeal fructose-1,6-bisphosphatase (COG0483; EC 3.1.3.11): QUE51_RS01040 (WP_286277775.1, 262 aa), QUE51_RS07330 (WP_286278879.1, 273 aa)
Not found in this genome: PpsA (COG0574), PckA (COG1866), Fbp (COG0158), FbpC (COG3855)
